MapMan bin: Clade-specific metabolism > Brassicaceae > glucosinolate degradation > nitrilase
Species: Lupinus albus
Database: MapMan bin assignment (PLAZA 5.0)
Identifier: 30.1.2.5
Parent bin: Clade-specific metabolism > Brassicaceae > glucosinolate degradation

Genes assigned to this bin (1):
- Lalb_Chr03g0028301
